IMP biosynthesis via de novo pathway in Mesorhizobium helmanticense

Class: Purine metabolism. Proteins placed by automatic annotation (unreviewed entries).

Sub-pathway: IMP from 5-formamido-1-(5-phospho-D-ribosyl)imidazole-4-carboxamide
Step 1 of 1: IMP cyclohydrolase (EC 3.5.4.10); phosphoribosylaminoimidazolecarboxamide formyltransferase (EC 2.1.2.3). Genes: purH (C9427_22985, A0A2T4IRC8)
  IMP + H2O = 5-formamido-1-(5-phospho-D-ribosyl)imidazole-4-carboxamide [RHEA:18445]
  (6R)-10-formyltetrahydrofolate + 5-amino-1-(5-phospho-beta-D-ribosyl)imidazole-4-carboxamide = 5-formamido-1-(5-phospho-D-ribosyl)imidazole-4-carboxamide + (6S)-5,6,7,8-tetrahydrofolate [RHEA:22192]

Sub-pathway: N(1)-(5-phospho-D-ribosyl)glycinamide from 5-phospho-alpha-D-ribose 1-diphosphate
Step 1 of 2: amidophosphoribosyltransferase (EC 2.4.2.14). Genes: purF (C9427_26780, A0A2T4INW7)
  5-phospho-beta-D-ribosylamine + L-glutamate + diphosphate = 5-phospho-alpha-D-ribose 1-diphosphate + L-glutamine + H2O [RHEA:14905]
Step 2 of 2: phosphoribosylamine--glycine ligase (EC 6.3.4.13). Genes: purD (C9427_15880, A0A2T4IVU9)
  5-phospho-beta-D-ribosylamine + glycine + ATP = N(1)-(5-phospho-beta-D-ribosyl)glycinamide + ADP + phosphate + H(+) [RHEA:17453]

Sub-pathway: N(2)-formyl-N(1)-(5-phospho-D-ribosyl)glycinamide from N(1)-(5-phospho-D-ribosyl)glycinamide (10-formyl THF route)
Step 1 of 1: phosphoribosylglycinamide formyltransferase 1 (EC 2.1.2.2). Genes: purN (C9427_27125, A0A2T4IP07)
  N(1)-(5-phospho-beta-D-ribosyl)glycinamide + (6R)-10-formyltetrahydrofolate = N(2)-formyl-N(1)-(5-phospho-beta-D-ribosyl)glycinamide + (6S)-5,6,7,8-tetrahydrofolate + H(+) [RHEA:15053]

Sub-pathway: 5-amino-1-(5-phospho-D-ribosyl)imidazole from N(2)-formyl-N(1)-(5-phospho-D-ribosyl)glycinamide
Step 1 of 2: phosphoribosylformylglycinamidine synthase (EC 6.3.5.3). Genes: purL (C9427_01610, A0A2T4J331), purS (C9427_01645, A0A2T4J3C2)
  N(2)-formyl-N(1)-(5-phospho-beta-D-ribosyl)glycinamide + L-glutamine + ATP + H2O = 2-formamido-N(1)-(5-O-phospho-beta-D-ribosyl)acetamidine + L-glutamate + ADP + phosphate + H(+) [RHEA:17129]
Step 1 of 2: phosphoribosylformylglycinamidine synthase (EC 6.3.5.3); glutaminase (EC 3.5.1.2). Genes: purQ (C9427_01635, A0A2T4J358)
  N(2)-formyl-N(1)-(5-phospho-beta-D-ribosyl)glycinamide + L-glutamine + ATP + H2O = 2-formamido-N(1)-(5-O-phospho-beta-D-ribosyl)acetamidine + L-glutamate + ADP + phosphate + H(+) [RHEA:17129]
  L-glutamine + H2O = L-glutamate + NH4(+) [RHEA:15889]
Step 2 of 2: phosphoribosylformylglycinamidine cyclo-ligase (EC 6.3.3.1). Genes: purM (C9427_27130, A0A2T4IP25)
  2-formamido-N(1)-(5-O-phospho-beta-D-ribosyl)acetamidine + ATP = 5-amino-1-(5-phospho-beta-D-ribosyl)imidazole + ADP + phosphate + H(+) [RHEA:23032]

Sub-pathway: 5-amino-1-(5-phospho-D-ribosyl)imidazole-4-carboxylate from 5-amino-1-(5-phospho-D-ribosyl)imidazole (N5-CAIR route)
Step 1 of 2: 5-(carboxyamino)imidazole ribonucleotide synthase (EC 6.3.4.18). Genes: purK (C9427_18390, A0A2T4ITG5)
  5-amino-1-(5-phospho-beta-D-ribosyl)imidazole + hydrogencarbonate + ATP = 5-carboxyamino-1-(5-phospho-D-ribosyl)imidazole + ADP + phosphate + 2 H(+) [RHEA:19317]
Step 2 of 2: 5-(carboxyamino)imidazole ribonucleotide mutase (EC 5.4.99.18). Genes: purE (C9427_18395, A0A2T4ITN1)
  5-carboxyamino-1-(5-phospho-D-ribosyl)imidazole + H(+) = 5-amino-1-(5-phospho-D-ribosyl)imidazole-4-carboxylate [RHEA:13193]

Sub-pathway: 5-amino-1-(5-phospho-D-ribosyl)imidazole-4-carboxamide from 5-amino-1-(5-phospho-D-ribosyl)imidazole-4-carboxylate
Step 1 of 2: phosphoribosylaminoimidazolesuccinocarboxamide synthase (EC 6.3.2.6). Genes: purC (C9427_01650, A0A2T4J329)
  5-amino-1-(5-phospho-D-ribosyl)imidazole-4-carboxylate + L-aspartate + ATP = (2S)-2-[5-amino-1-(5-phospho-beta-D-ribosyl)imidazole-4-carboxamido]succinate + ADP + phosphate + 2 H(+) [RHEA:22628]
Step 2 of 2: adenylosuccinate lyase (EC 4.3.2.2). Genes: C9427_01680 (A0A2T4J347)
  (2S)-2-[5-amino-1-(5-phospho-beta-D-ribosyl)imidazole-4-carboxamido]succinate = 5-amino-1-(5-phospho-beta-D-ribosyl)imidazole-4-carboxamide + fumarate [RHEA:23920]
  N(6)-(1,2-dicarboxyethyl)-AMP = fumarate + AMP [RHEA:16853]

Sub-pathway: formate from 10-formyl-5,6,7,8-tetrahydrofolate
Step 1 of 1: formyltetrahydrofolate deformylase (EC 3.5.1.10). Genes: purU (C9427_32815, A0A2T4IKV5)
  (6R)-10-formyltetrahydrofolate + H2O = (6S)-5,6,7,8-tetrahydrofolate + formate + H(+) [RHEA:19833]
